# Carbohydrate metabolism > starch metabolism > degradation > maltose metabolism > cytosolic glucanotransferase (DPE2)

Organism: Lotus japonicus
Source: MapMan bin assignment (MapMan store resource 543)

Genes assigned to this bin (1):
- lotjagi1g1v0657200

Identifier: 3.2.3.5.1
Parent bin: Carbohydrate metabolism > starch metabolism > degradation > maltose metabolism
